cGMP-PKG signaling pathway - Puma concolor (puma)
KEGG pathway pcoo04022
Organism: Puma concolor (puma) (Eukaryotes > Animals > Mammals > Carnivora)
Genes are placed on KEGG's reference pathway by orthology. The organism may not use every step.
Class: Environmental Information Processing > Signal transduction

Interactions and regulation (reference wiring, genes placed by orthology)
* AGTR1 group (AGTR1, EDNRA, EDNRB, ADRA1A, ADRA1B, ADRA2A, ADRA2B) activates 112868673 [GNAQ] and GNA13.
* AGTR1 group indirectly activates TRPC6.
* 112868673 [GNAQ] activates PLCB3 group (PLCB3, PLCB2, PLCB4, PLCB1).
* PLCB3 group activates D-myo-Inositol 1,4,5-trisphosphate.
* D-myo-Inositol 1,4,5-trisphosphate activates ITPR1/ITPR2/ITPR3.
* GNA13 indirectly activates RHOA.
* RHOA activates ROCK1/ROCK2.
* ROCK1/ROCK2 inhibits PPP1CA group (PPP1CA, PPP1CB, PPP1CC, PPP1R12A) by phosphorylation.
* PPP1CA group inhibits MYL9 by phosphorylation.
* PPP3CB group (PPP3CB, PPP3CA, PPP3CC, PPP3R2, PPP3R1) activates NFATC2/NFATC3/NFATC4 by dephosphorylation.
* NFATC2/NFATC3/NFATC4 binds MEF2A/MEF2C/MEF2D and the complex of GATA4 + SRF.
* NFATC2/NFATC3/NFATC4 induces expression of NPPB and TRPC6.
* Calcium cation activates CALM3 group (CALM3, CALM1, CALML4, CALM2, 112867219 [CALM], 112867742 [CALM]).
* CALM3 group activates MYLK/MYLK3/MYLK2.
* MYLK/MYLK3/MYLK2 activates MYL9 by phosphorylation.
* NPPA activates NPR1.
* NPR1 activates 3',5'-Cyclic GMP.
* 3',5'-Cyclic GMP activates PRKG1/PRKG2, CNGA1/CNGB1 and PDE2A.
* 3',5'-Cyclic GMP inhibits PDE3A/PDE3B.
* PRKG1/PRKG2 activates SLC8A3/SLC8A1, ATP1A3 group (ATP1A3, ATP1A2, ATP1A1, ATP1B3, ATP1B2, ATP1B1, ATP1B4, FXYD2, 112851639 [ATP1A]) and ATP2B4 group (ATP2B4, ATP2B2, ATP2B1, ATP2B3).
* PRKG1/PRKG2 indirectly activates PRKCE.
* PRKG1/PRKG2 activates KCNMA1 group (KCNMA1, KCNMB1, KCNMB2, KCNMB3, KCNMB4), RGS2, GTF2I, IRAG1, PLN, CREB1 group (CREB1, ATF2, ATF4, CREB3L4, CREB3L3, CREB3L1, CREB3L2, CREB3, CREB5, ATF6B), BAD, RAF1 and PPP1CA group by phosphorylation.
* PRKG1/PRKG2 inhibits TRPC6, CACNA1C group (CACNA1C, CACNA1D, CACNA1F, CACNA1S) and PLCB3 group by phosphorylation.
* RGS2 indirectly inhibits 112868673 [GNAQ].
* KCNMA1 group inhibits CACNA1C group.
* IRAG1 inhibits ITPR1/ITPR2/ITPR3.
* PLN binds ATP2A3/ATP2A1/ATP2A2.
* PRKCE activates KCNJ8.
* RAF1 activates MAP2K1/MAP2K2 by phosphorylation.
* MAP2K1/MAP2K2 activates MAPK3/MAPK1 by phosphorylation.
* NPPB activates NPR1.
* NPPC activates NPR2.
* NPR2 activates 3',5'-Cyclic GMP.
* ADCY1 group (ADCY1, ADCY2, ADCY3, ADCY4, ADCY5, ADCY6, ADCY7, ADCY8, ADCY9) activates 3',5'-Cyclic AMP.
* Hydrogen peroxide indirectly activates PRKCE.
* PRKCE inhibits VDAC1 group (VDAC1, VDAC2, VDAC3, SLC25A31, SLC25A4, SLC25A5, SLC25A6, PPIF).
* KNG1 activates BDKRB2.
* BDKRB2 activates GNAI2/GNAI1/GNAI3.
* GNAI2/GNAI1/GNAI3 activates PIK3CG.
* PIK3CG activates AKT2/AKT3.
* AKT2/AKT3 activates NOS3 by phosphorylation.
* NOS3 activates Nitric oxide.
* Nitric oxide activates GUCY1A1/GUCY1B1/112860827 [GUCY1B].
* GUCY1A1/GUCY1B1/112860827 [GUCY1B] activates 3',5'-Cyclic GMP.
* Adenosine activates ADORA3/112857717 [ADORA1].
* ADORA3/112857717 [ADORA1] activates GNAI2/GNAI1/GNAI3.
* OPRD1 activates GNAI2/GNAI1/GNAI3.
* INSR activates IRS4/112859926 [IRS3].
* IRS4/112859926 [IRS3] activates PIK3CG.
* ADRB2/ADRB3 activates GNAI2/GNAI1/GNAI3.
* GNAI2/GNAI1/GNAI3 activates NOS3.

Genes
* MYLK (112849883): myosin light chain kinase, smooth muscle [K00907; EC 2.7.11.18]
* MYLK3 (112857385): myosin light chain kinase 3 [K00907; EC 2.7.11.18]
* MYLK2 (112869545): myosin light chain kinase 2, skeletal/cardiac muscle [K00907; EC 2.7.11.18]
* FXYD2 (112865974): sodium/potassium-transporting ATPase subunit gamma [K01538]
* ATP1A3 (112851334): sodium/potassium-transporting ATPase subunit alpha-3 [K01539; EC 7.2.2.13]
* 112851639: sodium/potassium-transporting ATPase subunit alpha-4-like [K01539; EC 7.2.2.13]
* ATP1A2 (112851640): sodium/potassium-transporting ATPase subunit alpha-2 [K01539; EC 7.2.2.13]
* ATP1A1 (112865028): sodium/potassium-transporting ATPase subunit alpha-1 [K01539; EC 7.2.2.13]
* ATP1B3 (112849487): sodium\/potassium-transporting ATPase subunit beta-3 [K01540]
* ATP1B2 (112857117): sodium\/potassium-transporting ATPase subunit beta-2 [K01540]
* ATP1B1 (112863112): sodium\/potassium-transporting ATPase subunit beta-1 [K01540]
* ATP1B4 (112871024): protein ATP1B4 [K01540]
* BAD (112852108): bcl2-associated agonist of cell death [K02158]
* CALM3 (112850749): calmodulin-3 [K02183]
* CALM1 (112856098): calmodulin-like [K02183]
* CALML4 (112856351): LOW QUALITY PROTEIN: calmodulin-like protein 4 [K02183]
* 112867219: calmodulin-like protein 3 [K02183]
* 112867742: calmodulin-like [K02183]
* CALM2 (112868964): calmodulin-2 [K02183]
* GTF2I (112859990): transcription initiation factor TFII-I [K03121]
* KNG1 (112849750): kininogen-1 isoform X1 [K03898]
* BDKRB2 (112856307): B2 bradykinin receptor [K03916]
* ADRA1A (112869901): alpha-1A adrenergic receptor [K04135]
* ADRA1B (112860507): alpha-1B adrenergic receptor [K04136]
* ADRA2A (112854290): alpha-2A adrenergic receptor [K04138]
* ADRA2B (112864278): alpha-2B adrenergic receptor [K04139]
* ADRB2 (112861314): beta-2 adrenergic receptor [K04142]
* ADRB3 (112858503): beta-3 adrenergic receptor [K04143]
* AGTR1 (112849615): type-1 angiotensin II receptor [K04166]
* EDNRA (112858109): endothelin-1 receptor isoform X1 [K04197]
* EDNRB (112861085): LOW QUALITY PROTEIN: endothelin receptor type B [K04198]
* OPRD1 (112870985): delta-type opioid receptor [K04213]
* 112857717: adenosine receptor A1 [K04265]
* ADORA3 (112869637): adenosine receptor A3 [K04268]
* PPP3CB (112854258): serine/threonine-protein phosphatase 2B catalytic subunit beta isoform isoform X1 [K04348; EC 3.1.3.16]
* PPP3CA (112858792): serine/threonine-protein phosphatase 2B catalytic subunit alpha isoform [K04348; EC 3.1.3.16]
* PPP3CC (112869884): serine/threonine-protein phosphatase 2B catalytic subunit gamma isoform [K04348; EC 3.1.3.16]
* RAF1 (112859466): RAF proto-oncogene serine/threonine-protein kinase isoform X1 [K04366; EC 2.7.11.1]
* MAP2K1 (112855545): dual specificity mitogen-activated protein kinase kinase 1 [K04368; EC 2.7.12.2]
* MAP2K2 (112852828): dual specificity mitogen-activated protein kinase kinase 2 [K04369; EC 2.7.12.2]
* MAPK3 (112856394): mitogen-activated protein kinase 3 [K04371; EC 2.7.11.24]
* MAPK1 (112870302): mitogen-activated protein kinase 1 [K04371; EC 2.7.11.24]
* ATF4 (112863930): cyclic AMP-dependent transcription factor ATF-4 [K04374]
* SRF (112862470): serum response factor [K04378]
* ATF2 (112848765): cyclic AMP-dependent transcription factor ATF-2 isoform X1 [K04450]
* MEF2C (112861283): myocyte-specific enhancer factor 2C [K04454]
* AKT2 (112851313): RAC-beta serine/threonine-protein kinase [K04456; EC 2.7.11.1]
* AKT3 (112863208): RAC-gamma serine/threonine-protein kinase [K04456; EC 2.7.11.1]
* RHOA (112853046): transforming protein RhoA [K04513]
* ROCK1 (112868225): LOW QUALITY PROTEIN: rho-associated protein kinase 1 [K04514; EC 2.7.11.39]
* INSR (112852904): insulin receptor [K04527; EC 2.7.10.1]
* GNAI2 (112852602): guanine nucleotide-binding protein G(i) subunit alpha-2 [K04630]
* GNAI1 (112866857): guanine nucleotide-binding protein G(i) subunit alpha-1 [K04630]
* GNAI3 (112872095): guanine nucleotide-binding protein G(k) subunit alpha [K04630]
* 112868673: guanine nucleotide-binding protein G(q) subunit alpha isoform X1 [K04634]
* GNA13 (112864473): LOW QUALITY PROTEIN: guanine nucleotide-binding protein subunit alpha-13 [K04639]
* CACNA1C (112867221): voltage-dependent L-type calcium channel subunit alpha-1C [K04850]
* CACNA1D (112852481): voltage-dependent L-type calcium channel subunit alpha-1D [K04851]
* CACNA1F (112871144): voltage-dependent L-type calcium channel subunit alpha-1F isoform X1 [K04853]
* CACNA1S (112857700): LOW QUALITY PROTEIN: voltage-dependent L-type calcium channel subunit alpha-1S [K04857]
* KCNMA1 (112854602): potassium large conductance calcium-activated channel subfamily M alpha member 1 [K04936]
* KCNMB1 (112861395): potassium large conductance calcium-activated channel subfamily M beta member 1 [K04937]
* KCNMB2 (112850220): potassium large conductance calcium-activated channel subfamily M beta member 2 [K04938]
* KCNMB3 (112850365): potassium large conductance calcium-activated channel subfamily M beta member 3 [K04939]
* KCNMB4 (112863574): potassium large conductance calcium-activated channel subfamily M beta member 4 [K04941]
* CNGA1 (112858386): cyclic nucleotide gated channel alpha 1 [K04948]
* CNGB1 (112857286): cyclic nucleotide gated channel beta 1 [K04952]
* ITPR1 (112858201): inositol 1,4,5-trisphosphate receptor type 1 isoform X1 [K04958]
* ITPR2 (112867360): inositol 1,4,5-trisphosphate receptor type 2 [K04959]
* ITPR3 (112862849): inositol 1,4,5-trisphosphate receptor type 3 [K04960]
* TRPC6 (112865903): transient receptor potential cation channel subfamily C member 6 [K04969]
* KCNJ8 (112867341): potassium inwardly-rectifying channel subfamily J member 8 [K05001]
* SLC8A3 (112855210): sodium/calcium exchanger 3 isoform X1 [K05849]
* SLC8A1 (112864402): sodium/calcium exchanger 1 isoform X1 [K05849]
* ATP2B4 (112857904): plasma membrane calcium-transporting ATPase 4 isoform X1 [K05850; EC 7.2.2.10]
* ATP2B2 (112858784): plasma membrane calcium-transporting ATPase 2 isoform X1 [K05850; EC 7.2.2.10]
* ATP2B1 (112863605): plasma membrane calcium-transporting ATPase 1 [K05850; EC 7.2.2.10]
* ATP2B3 (112870593): plasma membrane calcium-transporting ATPase 3 isoform X1 [K05850; EC 7.2.2.10]
* PLN (112862106): cardiac phospholamban [K05852]
* ATP2A3 (112852269): sarcoplasmic/endoplasmic reticulum calcium ATPase 3 isoform X1 [K05853; EC 7.2.2.10]
* ATP2A1 (112856468): sarcoplasmic/endoplasmic reticulum calcium ATPase 1 [K05853; EC 7.2.2.10]
* ATP2A2 (112870208): sarcoplasmic/endoplasmic reticulum calcium ATPase 2 isoform X1 [K05853; EC 7.2.2.10]
* PLCB3 (112851908): LOW QUALITY PROTEIN: 1-phosphatidylinositol 4,5-bisphosphate phosphodiesterase beta-3 [K05858; EC 3.1.4.11]
* PLCB2 (112855622): 1-phosphatidylinositol 4,5-bisphosphate phosphodiesterase beta-2 [K05858; EC 3.1.4.11]
* PLCB4 (112869362): 1-phosphatidylinositol 4,5-bisphosphate phosphodiesterase beta-4 [K05858; EC 3.1.4.11]
* PLCB1 (112869587): 1-phosphatidylinositol 4,5-bisphosphate phosphodiesterase beta-1 [K05858; EC 3.1.4.11]
* VDAC1 (112861387): LOW QUALITY PROTEIN: voltage-dependent anion-selective channel protein 1 [K05862]
* SLC25A31 (112858372): ADP/ATP translocase 4 [K05863]
* SLC25A4 (112869897): ADP/ATP translocase 1 [K05863]
* SLC25A5 (112870821): ADP/ATP translocase 2 [K05863]
* SLC25A6 (112871659): ADP/ATP translocase 3 isoform X1 [K05863]
* CREB1 (112848555): cyclic AMP-responsive element-binding protein 1 isoform X1 [K05870]
* PPP3R2 (112861555): calcineurin subunit B type 2 [K06268]
* PPP3R1 (112869328): calcineurin subunit B type 1 [K06268]
* PPP1CA (112851965): serine/threonine-protein phosphatase PP1-alpha catalytic subunit [K06269; EC 3.1.3.16]
* PPP1CB (112864257): serine/threonine-protein phosphatase PP1-beta catalytic subunit [K06269; EC 3.1.3.16]
* PPP1CC (112870325): serine/threonine-protein phosphatase PP1-gamma catalytic subunit [K06269; EC 3.1.3.16]
* PPP1R12A (112863593): protein phosphatase 1 regulatory subunit 12A isoform X1 [K06270]
* PRKG1 (112851475): cGMP-dependent protein kinase 1 [K07376; EC 2.7.11.12]
* ADCY1 (112859788): adenylate cyclase type 1 [K08041; EC 4.6.1.1]
* ADCY2 (112860207): adenylate cyclase type 2 [K08042; EC 4.6.1.1]
* ADCY3 (112864041): adenylate cyclase type 3 isoform X1 [K08043; EC 4.6.1.1]
* ADCY4 (112855238): adenylate cyclase type 4 [K08044; EC 4.6.1.1]
* ADCY5 (112849881): adenylate cyclase type 5 [K08045; EC 4.6.1.1]
* ADCY6 (112867731): adenylate cyclase type 6 [K08046; EC 4.6.1.1]
* ADCY7 (112857348): adenylate cyclase type 7 [K08047; EC 4.6.1.1]
* ADCY8 (112859389): adenylate cyclase type 8 [K08048; EC 4.6.1.1]
* ADCY9 (112853291): adenylate cyclase type 9 [K08049; EC 4.6.1.1]
* CREB5 (112866756): cyclic AMP-responsive element-binding protein 5 [K09047]
* CREB3L4 (112851773): cyclic AMP-responsive element-binding protein 3-like protein 4 isoform X1 [K09048]
* CREB3L3 (112852536): cyclic AMP-responsive element-binding protein 3-like protein 3 isoform X1 [K09048]
* CREB3L1 (112865439): cyclic AMP-responsive element-binding protein 3-like protein 1 [K09048]
* CREB3L2 (112866754): cyclic AMP-responsive element-binding protein 3-like protein 2 [K09048]
* CREB3 (112871786): LOW QUALITY PROTEIN: cyclic AMP-responsive element-binding protein 3 [K09048]
* ATF6B (112853637): cyclic AMP-dependent transcription factor ATF-6 beta isoform X1 [K09049]
* GATA4 (112858502): transcription factor GATA-4 isoform X1 [K09183]
* MEF2A (112855949): myocyte-specific enhancer factor 2A isoform X1 [K09260]
* MEF2D (112851686): myocyte-specific enhancer factor 2D [K09262]
* PPIF (112854251): peptidyl-prolyl cis-trans isomerase F, mitochondrial [K09565; EC 5.2.1.8]
* GUCY1A1 (112858479): guanylate cyclase soluble subunit alpha-1 [K12318; EC 4.6.1.2]
* GUCY1B1 (112859001): guanylate cyclase soluble subunit beta-1 [K12319; EC 4.6.1.2]
* 112860827: guanylate cyclase soluble subunit beta-2-like [K12319; EC 4.6.1.2]
* NPR1 (112851728): atrial natriuretic peptide receptor 1 [K12323; EC 4.6.1.2]
* NPR2 (112859633): atrial natriuretic peptide receptor 2 [K12324; EC 4.6.1.2]
* NPPA (112861584): natriuretic peptides A [K12334]
* NPPB (112861593): natriuretic peptides B [K12335]
* NPPC (112872284): C-type natriuretic peptide [K12336]
* IRAG1 (112865095): inositol 1,4,5-triphosphate receptor-associated 1 [K12337]
* MYL9 (112868836): myosin regulatory light polypeptide 9 isoform X1 [K12755]
* NOS3 (112866504): LOW QUALITY PROTEIN: nitric oxide synthase, endothelial [K13242; EC 1.14.13.39]
* PDE3B (112865644): cGMP-inhibited 3',5'-cyclic phosphodiesterase B [K13296; EC 3.1.4.17]
* PDE5A (112858578): cGMP-specific 3',5'-cyclic phosphodiesterase [K13762; EC 3.1.4.35]
* VDAC2 (112854800): voltage-dependent anion-selective channel protein 2 [K15040]
* VDAC3 (112858617): voltage-dependent anion-selective channel protein 3 isoform X1 [K15041]
* NFATC2 (112869109): nuclear factor of activated T-cells, cytoplasmic 2 [K17332]
* NFATC3 (112857223): nuclear factor of activated T-cells, cytoplasmic 3 isoform X1 [K17333]
* NFATC4 (112855706): nuclear factor of activated T-cells, cytoplasmic 4 [K17334]
* ROCK2 (112864195): rho-associated protein kinase 2 [K17388; EC 2.7.11.39]
* 112859926: insulin receptor substrate 1-like [K17445]
* IRS4 (112871206): insulin receptor substrate 4 [K17446]
* PRKCE (112869711): protein kinase C epsilon type [K18050; EC 2.7.11.13]
* RGS2 (112864837): regulator of G-protein signaling 2 [K18154]
* PDE2A (112865740): cGMP-dependent 3',5'-cyclic phosphodiesterase [K18283; EC 3.1.4.17]
* PDE3A (112867325): cGMP-inhibited 3',5'-cyclic phosphodiesterase A [K19021; EC 3.1.4.17]
* PRKG2 (112858125): cGMP-dependent protein kinase 2 [K19477; EC 2.7.11.12]
* PIK3CG (112866560): phosphatidylinositol-4,5-bisphosphate 3-kinase catalytic subunit gamma [K21289; EC 2.7.1.153]
